Flavobacterium okayamense KK2020170
===================================

Carbohydrate-active enzymes of this genome, by CAZy family (locus or protein name [GenBank protein]).
Taxonomy ID: 2830782
Lineage: cellular organisms; Bacteria; Pseudomonadati; FCB group; Bacteroidota/Chlorobiota group; Bacteroidota; Flavobacteriia; Flavobacteriales; Flavobacteriaceae; Flavobacterium
Glycoside Hydrolases (GH) in 11 proteins; GlycosylTransferases (GT) in 51 proteins; Carbohydrate Esterases (CE) in 3 proteins; Carbohydrate-Binding Modules (CBM) in 5 proteins

GH2
  KK2020170_03220 [BCY27454.1]
GH3
  KK2020170_19520 [BCY29084.1]
GH19
  KK2020170_08960 [BCY28028.1]
GH20
  KK2020170_03250 [BCY27457.1]
GH23
  KK2020170_15120 [BCY28644.1]
GH23+CBM50+CBM50
  KK2020170_06550 (MltD) [BCY27787.1]
GH25
  KK2020170_00930 (YegX) [BCY27225.1]
GH73+CBM50
  KK2020170_12860 [BCY28418.1]
GH92
  KK2020170_06000 [BCY27732.1]
GH171
  KK2020170_10990 [BCY28231.1]
GHnc
  KK2020170_10100 [BCY28142.1]
GT2
  KK2020170_11250 [BCY28257.1]
  KK2020170_20910 [BCY29223.1]
  KK2020170_15480 [BCY28680.1]
  KK2020170_01170 [BCY27249.1]
  KK2020170_01390 [BCY27271.1]
  KK2020170_11240 [BCY28256.1]
  KK2020170_01210 [BCY27253.1]
  KK2020170_09720 [BCY28104.1]
  KK2020170_06980 [BCY27830.1]
  KK2020170_15890 [BCY28721.1]
  KK2020170_14120 [BCY28544.1]
  KK2020170_07120 [BCY27844.1]
  KK2020170_01160 [BCY27248.1]
  KK2020170_23620 [BCY29494.1]
  KK2020170_15490 [BCY28681.1]
  KK2020170_25220 [BCY29654.1]
  KK2020170_09130 [BCY28045.1]
  KK2020170_01200 [BCY27252.1]
  KK2020170_01350 [BCY27267.1]
  KK2020170_15860 [BCY28718.1]
GT4
  KK2020170_01030 [BCY27235.1]
  KK2020170_01370 [BCY27269.1]
  KK2020170_01010 [BCY27233.1]
  KK2020170_19540 [BCY29086.1]
  KK2020170_15870 [BCY28719.1]
  KK2020170_00980 [BCY27230.1]
  KK2020170_07020 [BCY27834.1]
  KK2020170_15880 [BCY28720.1]
  KK2020170_01340 (PglA) [BCY27266.1]
  KK2020170_01000 (fragment) [BCY27232.1]
  KK2020170_01180 [BCY27250.1]
  KK2020170_07000 (WcaI) [BCY27832.1]
  KK2020170_01420 [BCY27274.1]
GT5
  KK2020170_08490 (fragment) [BCY27981.1]
GT9
  KK2020170_15510 [BCY28683.1]
  KK2020170_07190 [BCY27851.1]
GT19
  KK2020170_03970 (LpxB) [BCY27529.1]
GT28
  KK2020170_02350 (MurG) [BCY27367.1]
GT30
  KK2020170_03100 (KdtA) [BCY27442.1]
GT32
  KK2020170_01190 [BCY27251.1]
GT51
  KK2020170_03830 (PbpC) [BCY27515.1]
  KK2020170_04810 (MtgA) [BCY27613.1]
  KK2020170_07490 (MrcA) [BCY27881.1]
GT119
  KK2020170_03620 (RodA) [BCY27494.1]
  KK2020170_02360 (FtsW) [BCY27368.1]
GTnc
  KK2020170_17270 [BCY28859.1]
  KK2020170_09250 [BCY28057.1]
  KK2020170_22350 [BCY29367.1]
  KK2020170_01140 [BCY27246.1]
  KK2020170_13350 [BCY28467.1]
  KK2020170_01040 [BCY27236.1]
CE4
  KK2020170_09900 [BCY28122.1]
CE11
  KK2020170_16670 (FabZ) [BCY28799.1]
CE14
  KK2020170_21530 [BCY29285.1]
CBM50
  KK2020170_00490 [BCY27181.1]
CBM50+CBM50+CBM50
  KK2020170_14410 [BCY28573.1]
CBM50+CBM50+CBM50+CBM50
  KK2020170_24260 [BCY29558.1]